Glycolysis in Gluconacetobacter johannae

Class: Carbohydrate degradation. Proteins placed by automatic annotation (unreviewed entries).

Sub-pathway: D-glyceraldehyde 3-phosphate and glycerone phosphate from D-glucose
Step 2 of 4: glucose-6-phosphate isomerase (EC 5.3.1.9). Genes: tal (HLH21_03435, A0A7W4J592)
  alpha-D-glucose 6-phosphate = beta-D-fructose 6-phosphate [RHEA:11816]

Sub-pathway: D-glyceraldehyde 3-phosphate from glycerone phosphate
Step 1 of 1: triose-phosphate isomerase (EC 5.3.1.1). Genes: tpiA (HLH21_10605, A0A7W4J879), HLH21_14890 (A0A7W4J9K1)
  D-glyceraldehyde 3-phosphate = dihydroxyacetone phosphate [RHEA:18585]

Sub-pathway: pyruvate from D-glyceraldehyde 3-phosphate
Step 2 of 5: phosphoglycerate kinase (EC 2.7.2.3). Genes: pgk (HLH21_00090, A0A7W4J464)
  (2R)-3-phosphoglycerate + ATP = (2R)-3-phospho-glyceroyl phosphate + ADP [RHEA:14801]
Step 3 of 5: phosphoglycerate mutase (2,3-diphosphoglycerate-dependent) (EC 5.4.2.11); phosphoglycerate mutase (2,3-diphosphoglycerate-independent) (EC 5.4.2.12). Genes: gpmI (HLH21_14450, A0A7W4J9E4)
  (2R)-2-phosphoglycerate = (2R)-3-phosphoglycerate [RHEA:15901]
Step 4 of 5: phosphopyruvate hydratase (EC 4.2.1.11). Genes: eno (HLH21_10630, A0A7W4P3P6)
  (2R)-2-phosphoglycerate = phosphoenolpyruvate + H2O [RHEA:10164]
Step 5 of 5: pyruvate kinase (EC 2.7.1.40). Genes: pyk (HLH21_01805, A0A7W4P2D3)
  pyruvate + ATP = phosphoenolpyruvate + ADP + H(+) [RHEA:18157]

Not placed at a step:
Other members. Genes: HLH21_05005 (A0A7W4J5V9)
